Organism: Solanum lycopersicum
Source: PlantRegMap (part 2 of 2)
Method: promoter scan with the factor's binding motif, no further support

Genes with the motif in their promoter, continued:
Solyc03g117960.2, Solyc09g011550.2, Solyc10g081500.1, Solyc08g076190.2, Solyc03g112460.2, Solyc03g119240.2, Solyc06g076600.1, Solyc07g006040.2, Solyc11g044800.1, Solyc03g118880.2, Solyc08g082610.2, Solyc03g116830.2, Solyc03g116630.2, Solyc09g082180.2, Solyc01g081460.2, Solyc09g011470.2, Solyc09g031710.1, GA2ox2, Solyc01g067000.2, Solyc06g050730.2, Solyc08g028990.1, Solyc08g062100.1, ERF-H8, ACI39, Solyc08g065290.1,
Solyc05g050780.2, Solyc07g062780.2, Solyc05g013180.2, Solyc07g025380.2, Solyc03g094090.2, Solyc09g020040.1, Solyc03g013140.1, Solyc02g069090.2, Solyc12g006030.1, Solyc11g006370.1, Solyc06g083270.2, Solyc03g044690.1, Solyc10g017720.1, Solyc04g010330.2, Solyc02g070920.2, Solyc06g075810.2, Solyc02g090480.2, Solyc02g067520.2, Solyc03g025750.2, Solyc07g066620.2, Solyc02g091790.2, Solyc11g066360.1, Solyc01g058670.2, Solyc04g074510.2, Solyc05g032690.2,
Solyc03g120910.2, Solyc05g026420.1, Solyc01g065500.2, Solyc04g079010.1, Solyc11g064910.1, Solyc11g012280.1, Solyc08g074650.2, Solyc10g079300.1, Solyc10g018360.1, Solyc08g006080.1, Solyc10g008830.2, Solyc04g011430.2, TOP6A, Solyc05g005920.2, Solyc10g055820.1, Solyc05g019980.1, Solyc03g114190.1, Solyc11g068800.1, Solyc01g100400.2, Solyc03g115150.2, Solyc05g023990.1, Solyc01g008410.1, Solyc03g026080.2, Solyc12g007050.1, Solyc01g088350.2,
Solyc12g035490.1, Solyc12g006800.1, Solyc04g014500.2, Solyc08g076590.2, Solyc05g056260.2, Solyc08g068660.1, Solyc01g091770.2, Solyc12g087860.1, Solyc10g051290.1, Solyc04g054880.2, Solyc06g074470.2, Solyc07g008110.2, Solyc04g026230.1, Solyc05g051160.1, Solyc01g107920.2, Solyc12g036650.1, Solyc11g013470.1, Solyc01g079320.2, Solyc11g065090.1, Solyc10g053960.1, Solyc02g093210.2, Solyc08g079540.2, Solyc12g038640.1, Solyc03g119830.2, Solyc07g008570.2,
Solyc06g036890.1, Solyc08g013940.2, Solyc02g067980.2, Solyc01g090540.1, Solyc12g096290.1, EXPA6, Solyc05g054530.1, Solyc09g009210.2, Solyc08g068100.2, Solyc03g114860.2, Solyc09g074470.2, Solyc08g007510.2, Solyc04g045440.2, Solyc02g062240.2, Solyc02g080440.2, Solyc04g016590.2, CSN4, Solyc08g081650.1, Solyc01g028870.2, Solyc02g064770.2, Solyc01g079510.2, Solyc02g083530.1, Solyc01g104990.2, Solyc03g123520.2, Solyc09g011330.1,
Solyc02g082470.2, Solyc01g060310.1, bmy3, Solyc07g005690.2, Solyc01g106640.2, Solyc07g005640.2, Solyc09g082430.1, Solyc06g075140.2, Solyc09g042230.1, Solyc02g032340.1, Solyc12g063030.1, Solyc09g009670.2, Solyc04g082630.2, CYP97A29, Solyc11g067310.1, Solyc03g095220.2, Solyc05g025740.2, Solyc10g062160.1, Solyc08g013850.1, Solyc11g069720.1, Solyc01g103170.2, Solyc06g033880.1, Solyc08g028660.1, Solyc01g094970.2, Solyc01g088050.2,
Solyc01g088460.2, Solyc07g053620.2, Solyc06g067910.2, Solyc12g014490.1, Solyc02g088840.2, Solyc09g005660.2, Solyc01g107990.2, Solyc02g079040.2, Solyc01g100260.2, Solyc03g121770.1, Solyc07g006780.2, Solyc04g077610.2, Solyc08g076670.2, Solyc08g022020.1, Solyc08g029160.1, Solyc04g064830.2, Solyc10g050350.1, Solyc07g041520.2, Solyc09g074670.2, Solyc06g060820.1, Solyc10g077060.1, Solyc05g012120.2, Solyc01g095470.2, Solyc06g036350.2, Solyc08g080830.2,
Solyc06g075240.1, Solyc09g011180.1, Solyc01g109800.2, Solyc02g092990.1, Solyc09g005420.2, Solyc08g065690.1, Solyc01g103640.2, Solyc06g035800.1, Solyc06g053340.2, Solyc10g061990.1, Solyc11g062140.1, Solyc03g006390.1, ERF-H9, Solyc02g061690.1, Solyc00g095450.1, Solyc05g018170.1, cpk1, Solyc06g071020.2, Solyc01g111390.1, Solyc06g060260.2, Solyc01g080070.2, Solyc11g062360.1, Solyc08g016200.2, Solyc01g088030.2, Solyc01g081330.2,
Solyc01g090590.2, Solyc08g076960.1, Solyc06g052010.1, Solyc03g111500.2, Solyc01g094000.2, Solyc01g103940.2, Solyc03g113370.2, Solyc01g090070.1, Solyc07g008940.2, Solyc09g082940.2, TDR6, Solyc08g016480.1, Solyc04g015380.1, Solyc10g086340.1, Solyc01g099980.2, Solyc02g005480.2, Solyc02g079210.2, Solyc04g058040.1, Solyc01g005450.2, Solyc09g083340.1, Solyc03g042510.1, psi14A, Solyc09g005900.2, Solyc00g090860.1, Solyc04g050270.1,
Solyc03g006600.1, Solyc03g082920.2, Solyc04g028450.1, Solyc06g082240.2, Solyc07g026960.2, Solyc12g007160.1, Solyc11g028070.1, Solyc09g042750.2, Solyc07g066380.2, Solyc02g094280.2, Solyc12g011290.1, Solyc02g079360.1, Solyc04g081990.2, Solyc12g019310.1, Solyc00g113330.1, Solyc04g026080.1, Solyc05g007350.1, Solyc04g078240.1, Solyc03g093860.1, Solyc09g005560.2, Solyc04g082360.1, Solyc10g007790.2, Solyc01g112050.2, Solyc10g074840.1, Solyc05g011820.1,
Solyc06g005300.2, Solyc07g066640.2, Solyc02g092450.2, Solyc01g014920.1, Solyc05g023750.2, Solyc01g005410.2, Solyc09g014650.1, Solyc05g053450.2, Solyc07g025330.1, Solyc11g027820.1, Solyc08g077380.2, Solyc06g071990.2, Solyc04g076530.2, Solyc03g117770.2, Solyc05g015700.1, Solyc02g070490.2, Solyc09g072750.2, Solyc06g074330.2, Solyc02g084730.2, Solyc04g054270.2, Solyc07g020740.1, Solyc02g077010.1, Solyc00g005860.1, Solyc03g097550.2, Solyc04g024430.2,
Solyc01g009180.2, Solyc06g011570.2, Solyc07g032130.1, Solyc01g016700.2, Solyc10g078690.1, Solyc02g082280.2, Solyc11g066340.1, Solyc10g077030.1, Solyc03g077950.1, Solyc04g054940.1, Solyc06g075800.1, Solyc06g071740.1, Solyc03g113510.1, Solyc06g051630.2, Solyc01g005460.2, TLOG1, Solyc12g087980.1, Solyc09g082050.2, ABCG3, Solyc10g039190.1, Solyc02g070540.2, Solyc06g061280.2, Solyc12g095790.1, Solyc09g098470.1, Solyc11g067020.1,
Solyc07g006030.2, Solyc10g078610.1, Solyc04g077120.2, Solyc09g098070.2, Solyc03g025440.2, Solyc03g007970.1, Solyc06g066670.2, Solyc08g080890.2, Solyc03g112610.1, Solyc11g044950.1, Solyc06g059730.1, Solyc02g078680.1, Solyc09g005150.1, Solyc05g032770.2, Solyc11g045660.1, Solyc12g057130.1, Solyc04g054930.2, Solyc12g042950.1, Solyc03g119920.1, Solyc09g066290.2, Solyc03g083560.1, Solyc01g099390.2, Solyc03g013320.1, Solyc05g049990.2, Solyc01g109090.2,
Solyc10g017710.1, Solyc11g065870.1, Solyc02g021220.1, Solyc02g083290.2, Solyc01g005770.2, Solyc10g078870.1, Solyc10g019160.1, Solyc10g017570.2, Solyc06g064540.1, Solyc03g070400.1, Solyc09g059340.1, Solyc09g065200.2, Solyc09g010540.2, Solyc11g013890.1, Solyc10g054540.1, Solyc12g006980.1, Solyc01g107090.2, Solyc10g045480.1, Solyc04g080170.2, Solyc03g120860.2, Solyc06g005390.1, Solyc02g081780.1, Solyc04g016520.2, Solyc11g071560.1, Solyc01g006360.2,
Solyc09g090490.1, Solyc08g016680.1, Solyc06g043040.1, Solyc12g096200.1, Solyc02g094400.2, Solyc01g049770.2, Solyc05g046200.2, Solyc08g080270.2, Solyc03g007520.2, Solyc03g115030.2, Solyc04g040170.2, Solyc03g121160.1, Solyc03g117420.2, Solyc02g068570.1, Solyc04g078550.2, Solyc04g018290.1, Solyc08g082390.2, Solyc05g051070.2, Solyc02g068560.2, Solyc04g064700.2, Solyc08g080980.2, Solyc08g005430.2, Solyc06g074220.2, Solyc03g115100.2, nhx4,
Solyc09g090340.1, Solyc03g044240.1, Solyc06g065420.1, Solyc06g075530.1, Solyc01g087990.2, Solyc06g007170.2, Solyc02g078320.1, Solyc11g005740.1, Solyc02g036470.2, Solyc06g009530.2, Solyc05g008570.1, Solyc00g136260.1, Solyc12g010740.1, Solyc08g013820.2, Solyc09g008640.1, Solyc05g053770.2, Solyc11g005700.1, Solyc05g041380.1, NAM, Solyc04g051200.1, Solyc03g019640.1, Solyc08g080500.2, Solyc06g062710.1, Solyc09g090280.1, Solyc08g022060.1,
Solyc08g082710.2, Solyc05g007680.1, Solyc01g086650.2, Solyc04g050410.1, Solyc03g007770.2, Solyc01g107950.1, Solyc07g054590.1, Solyc03g118670.2, ypt2, Solyc01g066300.1, Solyc02g070290.2, Solyc04g082670.2, Solyc09g014300.2, Solyc01g058090.1, Solyc11g010280.1, Solyc05g054830.2, Solyc09g042690.2, Solyc05g041780.1, Solyc05g053360.2, Solyc02g032460.1, Solyc06g034410.2, Solyc10g084920.1, Solyc11g007210.1, Solyc01g057880.1, Solyc05g051030.2,
Solyc10g007980.2, Solyc05g055450.2, Solyc07g017620.1, Solyc08g041730.1, Solyc09g082420.1, Solyc05g053900.2, Solyc08g065380.2, Solyc04g045450.1, Solyc06g035600.2, Solyc09g065880.2, Solyc10g018260.1, Solyc10g080340.1, Solyc05g013500.2, Solyc11g051160.1, Solyc02g082880.2, Solyc07g005940.2, Solyc03g033350.2, Solyc05g015530.2, Solyc09g083180.2, Solyc05g052840.1, Solyc03g115870.2, Solyc03g111450.1, Solyc01g020100.1, Solyc01g005060.2, Solyc09g010690.2,
Solyc05g056480.2, Solyc10g018740.1, Solyc01g016970.1, Solyc01g009670.2, Solyc04g058070.2, Solyc04g074530.2, Solyc02g032020.1, Solyc12g006370.1, Solyc07g041690.1, Solyc12g036740.1, Solyc06g064460.2, Solyc04g011870.1, Solyc11g072150.1, Solyc05g054200.2, Solyc02g088210.2, Solyc01g005700.2, Solyc06g005140.2, Solyc03g058930.2, Solyc08g077030.2, Solyc03g119420.2, Solyc03g112410.1, Solyc12g005430.1, Solyc03g051880.1, Solyc07g056500.2, Solyc03g114180.2,
Solyc06g005090.2, NOR, Solyc10g012480.1, Solyc09g089600.1, Solyc02g086260.1, Solyc01g068180.2, NITF, Solyc05g005440.1, Solyc05g046190.1, Solyc07g054250.2, Solyc06g065770.1, Solyc03g096250.2, Solyc12g098950.1, Solyc01g081630.2, Solyc04g071680.1, Solyc09g010200.2, Solyc03g095710.2, Solyc11g005180.1, Solyc05g055800.2, Solyc09g014480.1, Solyc10g079980.1, Solyc01g097270.2, Solyc02g086070.2, Solyc05g012450.2, Solyc02g089370.2,
Solyc12g099960.1, Solyc02g088540.2, Solyc05g052120.2, Solyc02g086440.2, SGR1, Solyc04g080900.2, Solyc03g013420.1, Solyc01g014180.2, Solyc01g088720.2, Solyc10g044960.1, Solyc00g179840.1, Solyc10g078950.1, Solyc11g072410.1, Solyc03g005910.2, Solyc09g005330.2, Solyc02g089320.2, Solyc10g017770.1, Solyc06g033820.1, Solyc03g111400.1, Solyc02g089350.2, Solyc01g090100.1, Solyc06g051090.1, Solyc05g009080.2, Solyc01g058100.2, Solyc12g070120.1,
MBP10, Solyc03g013210.1, Solyc02g080240.1, Solyc05g055680.2, Solyc01g057040.2, Solyc09g008610.2, Solyc01g056520.2, Solyc04g074100.2, Solyc01g094050.1, Solyc11g005220.1, Solyc03g120950.2, Solyc06g005680.2, Solyc10g039410.1, Solyc02g063160.2, Solyc04g016360.2, Solyc01g095900.2, Solyc03g034120.2, Solyc02g080930.1, Solyc08g007980.2, Solyc07g007950.1, Solyc06g071070.1, Solyc11g045010.1, Solyc09g082580.2, Solyc03g071730.1, Solyc01g080820.1,
TFT1, Solyc03g007430.2, Solyc09g055330.1, Solyc03g116720.1, Solyc05g032640.1, Solyc02g064610.2, Solyc05g051180.1, Solyc07g016140.1, Solyc02g014200.1, Solyc03g025380.2, Solyc01g103120.2, Solyc01g016390.2, Solyc05g054970.2, Solyc05g010190.1, Solyc03g032200.1, Solyc01g101250.2, Solyc03g111680.2, Solyc08g015800.1, Solyc05g024110.1, Solyc08g014370.1, Solyc02g087490.1, Solyc06g048620.2, Solyc08g082760.2, Solyc10g006650.2, Solyc05g026010.1,
Solyc11g067180.1, Solyc12g008490.1, Solyc11g065800.1, Solyc05g052960.2, Solyc10g018290.1, Solyc09g075560.1, Solyc04g082910.1, Solyc08g080600.1, Solyc12g017420.1, Solyc07g020780.1, Solyc10g045380.1, Solyc02g079620.1, Bs4, Solyc07g026560.1, Solyc00g098560.2, TRM19, Solyc02g085480.2, Solyc04g077920.2, Solyc05g005230.2, Solyc04g072240.2, Solyc06g033980.2, Solyc04g080810.2, Solyc02g072300.2, Solyc01g014060.1, Phyt2,
Solyc06g071730.2, Solyc08g059710.2, Solyc08g063010.2, Solyc06g066770.1, Solyc02g094140.2, Solyc06g076680.2, Solyc11g044770.1, Solyc03g120450.2, Solyc09g030440.1, ETR6, Solyc01g008560.2, Solyc05g051270.2, Solyc06g082450.1, Solyc03g119160.2, Solyc01g098730.2, Solyc11g008580.1, Solyc06g075120.1, Solyc09g057520.1, Solyc09g057680.2, Solyc04g081060.2, Solyc11g044210.1, T6, Solyc06g084190.2, Solyc07g045540.2, Solyc01g104020.2,
Solyc03g079900.2, Solyc04g082540.1, Solyc08g068080.2, Solyc09g018740.1, Solyc02g021720.1, Solyc12g035440.1, Solyc05g008480.2, Solyc06g007130.2, ST1, Solyc04g005910.2, Solyc10g024310.1, Solyc04g071120.2, Solyc11g072620.1, Solyc08g080930.1, Solyc01g109610.2, Pti1, Solyc09g075730.2, Solyc12g099760.1, Solyc04g082510.2, Solyc11g062420.1, LIA, Solyc09g009720.1, Solyc10g007710.2, Solyc03g098370.1, Solyc05g054060.2,
Solyc03g025220.2, Solyc08g006700.2, Solyc01g073730.2, Solyc12g008400.1, Solyc04g080220.2, Solyc04g016180.2, Solyc09g007290.2, Solyc01g006370.2, Solyc09g091040.2, Solyc06g069480.2, Solyc07g014730.2, Solyc02g091180.1, Solyc07g054560.1, Solyc11g039580.1, Solyc11g011770.1, Solyc09g075160.2, Solyc06g007590.2, Solyc10g008230.1, Solyc02g070930.1, Solyc09g063030.2, Solyc03g094080.2, Solyc02g076770.1, Solyc04g009820.2, Solyc01g088630.1, Solyc12g056750.1,
Solyc01g079770.2, Solyc08g016420.2, Solyc11g008220.1, Solyc03g033500.2, Solyc02g093120.2, Solyc05g047610.2, Solyc03g062670.1, Solyc04g048950.2, Solyc10g018010.1, Solyc09g082880.1, Solyc12g062680.1, Solyc10g083850.1, Solyc03g082640.1, Solyc11g062290.1, Solyc11g070110.1, Solyc09g007440.2, Solyc06g083280.1, Solyc02g077610.2, Solyc02g088780.2, Solyc04g072530.2, Solyc11g017240.1, Solyc01g079240.2, Solyc09g082650.2, Solyc06g065480.2, Solyc03g082570.2,
Solyc10g054150.1, Solyc10g048180.1, Solyc03g114390.1, Solyc02g069290.2, DCL, Solyc06g081980.1, Solyc08g007530.2, Solyc06g036820.1, Solyc03g122110.1, Solyc01g009860.2, Solyc07g064900.2, Solyc09g065860.2, Solyc06g009200.2, Solyc07g042920.1, Solyc01g090230.2, Solyc08g016220.1, Solyc01g094570.2, Solyc02g080430.2, EIF6, Solyc06g005040.1, Solyc12g062460.1, Solyc12g009480.1, Solyc02g078290.2, Solyc07g065020.2, Solyc03g007290.2,
Solyc01g066790.1, Solyc12g008580.1, Solyc03g119330.2, Solyc06g072610.2, Solyc05g012460.2, Solyc12g009060.1, Solyc03g097770.2, Solyc04g025910.1, Solyc07g054980.1, Solyc05g008120.2, Solyc06g054220.2, THM16, YABBY5a, Solyc07g005050.2, Solyc05g054090.2, Solyc07g063560.2, PIN9, Solyc06g053350.2, Solyc08g066170.2, Solyc12g027580.1, Solyc01g097510.2, CAND1, Solyc02g094420.2, Solyc07g038140.1, Solyc01g102900.2,
Solyc11g007010.1, Solyc07g056340.2, Solyc03g114310.2, Solyc03g082700.2, Solyc05g041760.1, Solyc01g097670.2, Solyc00g256710.1, Solyc03g096440.1, Solyc01g067600.2, Solyc02g030610.1, Solyc03g006980.2, Solyc12g010110.1, Solyc01g111520.2, Solyc01g103780.2, Solyc01g009530.1, NAGK, Solyc06g048660.1, Solyc04g078750.2, Solyc10g080080.1, Solyc02g090540.2, Solyc04g055210.2, Solyc08g077370.2, Solyc09g066430.2, Solyc02g032380.1, TPP3,
Solyc04g071040.2, IDI2, Solyc07g007330.1, Solyc08g081000.2, Solyc01g100190.2, Solyc01g006640.1, Solyc10g049740.1, Solyc07g008230.1, Solyc04g050750.1, Solyc05g005750.2, Solyc09g013140.1, DGK1, Solyc03g117970.2, Solyc01g102810.2, Solyc02g069180.2, Solyc03g082580.2, Solyc09g082460.2, Solyc04g079310.2, Solyc04g016370.2, Solyc01g087350.2, Solyc01g087140.2, Solyc11g068910.1, Solyc05g050730.1, Solyc01g099840.2, Solyc03g116090.2,
Solyc03g114350.1, Solyc12g056600.2, Solyc01g010130.2, Solyc01g111320.2, Solyc04g078070.2, Solyc10g055340.1, Solyc06g051500.2, Solyc02g064680.2, WRKYIId, Solyc06g067870.2, Solyc03g031530.2, Solyc12g035710.1, Solyc09g075400.2, Solyc12g038660.1, Solyc02g037530.2, Solyc05g009040.2, Solyc12g098500.1, Solyc06g068110.2, Solyc07g008370.2, Solyc08g077240.2, Solyc00g129880.1, Solyc03g031770.2, Solyc07g063820.2, Solyc01g068020.2, Solyc03g071650.1,
Solyc04g076230.2, Solyc04g009050.2, Solyc01g106350.2, Solyc04g054390.1, Solyc12g099240.1, Solyc08g007070.2, Solyc08g078490.2, Solyc04g081280.2, Solyc06g071420.2, Solyc04g009310.2, Solyc05g047580.2, Solyc07g006090.1, Solyc09g011750.2, Solyc02g081430.2, Solyc10g047760.1, Solyc11g050810.1, Solyc02g068580.1, ARF10B, Solyc10g018320.1, Solyc12g036430.1, Solyc08g005720.2, Solyc04g076360.2, Solyc04g076380.2, Solyc10g037950.1, Solyc05g054110.2,
Solyc08g075810.2, Solyc06g066710.1, Solyc10g054320.1, Solyc12g009090.1, Solyc02g092340.2, Solyc01g006110.2, Solyc12g007100.1, Solyc04g070990.2, Solyc01g099760.2, Solyc04g054820.2, Solyc03g116280.2, Solyc07g048040.1, Solyc06g066510.1, Solyc08g041980.2, Solyc02g079340.2, Solyc05g055410.1, Solyc03g005340.2, Solyc10g078470.1, Solyc04g057800.1, Solyc08g075370.2, Solyc05g053180.2, Solyc02g067740.2, Solyc08g078870.1, Solyc04g072690.2, Solyc06g084580.1,
Solyc07g053040.1, Solyc03g121760.2, Solyc02g078200.2, Solyc07g008120.2, Solyc02g079820.2, Solyc03g118500.2, Solyc06g060160.1, Solyc11g069520.1, Solyc08g036480.1, Solyc10g018380.1, Solyc01g079600.2, Solyc04g039700.1, Solyc11g069480.1, Solyc02g071790.1, Solyc10g007670.2, Solyc12g094660.1, Solyc06g082520.2, Solyc03g112330.2, Solyc04g005750.1, Solyc11g062370.1, Solyc03g025470.2, Solyc08g062780.1, Solyc01g058030.1, Solyc10g083660.1, Solyc11g013330.1,
Solyc01g090260.2, Solyc01g019100.1, ERF-F6, Solyc05g012320.1, Solyc02g005050.2, Solyc06g007360.2, Solyc07g026880.1, Solyc01g079850.2, Solyc03g114040.2, Solyc01g096510.2, Solyc08g074240.2, Solyc01g109820.1, Solyc03g033550.2, Solyc09g010330.2, Solyc12g010730.1, Solyc10g005130.2, Solyc08g069200.1, Solyc08g068280.1, Solyc02g064560.1, Solyc02g091350.2, Solyc10g044800.1, Solyc03g097900.2, Solyc03g006680.2, Solyc07g066610.2, Solyc03g043580.1,
Solyc03g098210.2, Solyc03g119310.2, Solyc08g006520.1, Solyc07g056520.2, Solyc02g086780.2, SP2G, Solyc01g090340.2, Solyc06g071810.1, Solyc07g047840.2, Solyc02g087950.2, Solyc02g065220.2, Solyc03g113430.2, Solyc04g072220.2, Solyc05g012870.1, Solyc01g099680.2, Solyc10g052490.1, Solyc01g060300.1, Solyc09g090900.2, Solyc12g062290.1, Solyc02g066800.1, Solyc12g095900.1, Solyc09g064840.2, Solyc05g051350.1, Solyc10g085950.1, Solyc10g018920.1,
Solyc08g077020.1, Solyc03g117250.2, Solyc06g007820.1, Solyc04g082520.1, Solyc06g060630.1, Solyc06g061100.2, Solyc03g121850.2, Solyc02g067510.2, Solyc11g066370.1, Solyc10g050200.1, Solyc09g065840.2, Solyc01g060210.2, Solyc09g061240.1, Solyc08g066240.2, Solyc09g091310.1, Solyc02g072180.2, Solyc11g010890.1, Solyc08g007240.2, Solyc04g051310.2, Solyc07g006790.2, Solyc07g062200.1, Solyc01g103890.2, Solyc08g079760.2, Solyc00g009130.2, Solyc07g062020.1,
Solyc02g094040.2, Solyc11g008440.1, Solyc01g100570.2, Solyc03g019680.2, Solyc06g060790.1, Solyc02g070180.1, Solyc01g058520.2, Solyc07g009580.1, Solyc12g099540.1, Solyc08g016500.2, Solyc02g062370.2, CEVI-1, Solyc08g005800.2, Solyc05g014560.2, Solyc02g070240.2, Solyc09g009330.1, Solyc11g066970.1, Solyc02g061730.1, Solyc09g031570.1, Solyc07g026950.2, Solyc08g074380.1, Solyc12g015650.1, Solyc05g021080.1, Solyc09g072670.2, Solyc10g055800.1,
Solyc08g021860.1, Solyc06g074070.2, UBC1, Solyc02g093040.2, Solyc08g062720.1, Solyc02g005100.2, Solyc02g064540.1, XTH3, Solyc10g050090.1, Solyc12g057160.1, Solyc11g069730.1, Solyc04g050980.1, Solyc11g017200.1, Solyc02g090420.2, Solyc03g083760.1, Solyc03g026340.2, Solyc05g013170.2, Solyc10g081690.1, Solyc00g218560.1, Solyc06g008370.2, Solyc03g113950.2, Solyc05g005200.2, Solyc01g007020.2, Solyc02g081410.2, Solyc02g084240.2,
Solyc07g007930.2, Solyc11g072530.1, Solyc09g090740.2, Solyc09g005670.1, Solyc10g085590.1, Solyc01g067060.1, Solyc02g089630.2, Solyc01g087190.2, Solyc08g080590.2, Solyc09g089560.2, Solyc12g019740.1, Solyc09g090520.2, Solyc09g065280.2, Solyc12g044490.1, Solyc01g096780.2, Solyc03g079870.1, Solyc11g042700.1, Solyc05g041740.1, Solyc01g106940.2, Solyc04g015390.2, Dem2, Solyc06g083260.2, Solyc12g038090.1, Solyc06g073750.2, Solyc06g068500.2,
Solyc00g059500.1, ABI2, Solyc02g070510.2, Solyc12g019690.1, Solyc01g091820.2, Solyc05g055110.2, Solyc02g085030.2, MT3, Solyc07g005000.2, Solyc07g042160.2, Solyc06g054240.2, Solyc05g053800.2, Solyc03g111370.2, Solyc06g065400.2, Solyc05g007570.2, Solyc07g066570.2, Solyc10g082060.1, Solyc08g078950.2, Solyc07g005060.2, Solyc04g082420.2, Solyc04g040180.2, Solyc11g012910.1, Solyc07g042470.2, Solyc08g062290.2, Solyc10g008890.2,
Solyc06g005060.2, Solyc10g086170.1, Solyc08g066550.2, Solyc02g071180.2, Solyc07g066670.2, Solyc04g056310.2, Solyc02g082110.2, Solyc01g094610.2, Solyc08g065590.1, Solyc06g072080.2, Solyc10g045620.1, Solyc02g072500.2, Solyc09g060170.1, Solyc10g024290.1, Solyc06g005330.2, Solyc06g007450.1, Solyc02g068830.1, Solyc01g005470.2, Solyc02g024050.2, Solyc09g098240.2, Solyc06g008100.2, Solyc03g115860.2, Solyc02g071200.2, Solyc04g045490.1, Solyc06g082080.2,
Solyc01g103270.2, Solyc06g072020.1, Solyc08g014570.2, Solyc05g026310.2, Solyc07g026970.1, Solyc12g095920.1, Solyc08g076050.2, Solyc08g016210.2, Solyc09g014820.2, Solyc01g097280.2, Solyc01g104240.2, Solyc08g023640.1, Solyc00g005130.1, NCED2, Solyc06g073760.2, Solyc06g060350.2, Solyc03g097630.2, Solyc09g090540.2, Solyc03g071750.2, Solyc04g076110.2, Solyc06g069300.1, Solyc04g024940.2, Solyc02g087260.1, Solyc02g080620.2, Solyc08g075330.1,
Solyc01g057600.2, Solyc03g007470.2, Solyc05g013460.2, Solyc09g065950.2, Solyc10g054730.1, Solyc04g077880.1, Solyc01g007930.2, Solyc04g081550.2, FKBP20-2, Solyc09g065010.2, Solyc06g035440.2, Solyc11g006270.1, Solyc07g045610.1, Solyc00g017220.1, Solyc04g016260.2, Solyc03g113090.2, Solyc04g054570.1, Solyc12g014260.1, Solyc11g022390.1, Solyc10g055210.1, Solyc02g092930.1

Regulon: Solyc03g115940.2 targets
